L-phenylalanine biosynthesis in Entomomonas moraniae

Class: Amino-acid biosynthesis. Proteins placed by automatic annotation (unreviewed entries).

Sub-pathway: phenylpyruvate from prephenate
Step 1 of 1: prephenate dehydratase (EC 4.2.1.51); chorismate mutase (EC 5.4.99.5). Genes: DM558_11405 (A0A3Q9JMZ7)
  prephenate + H(+) = 3-phenylpyruvate + CO2 + H2O [RHEA:21648]
  chorismate = prephenate [RHEA:13897]
